L-isoleucine biosynthesis in Mariprofundus ferrinatatus

Class: Amino-acid biosynthesis. Proteins placed by automatic annotation (unreviewed entries).

Sub-pathway: 2-oxobutanoate from L-threonine
Step 1 of 1: L-serine ammonia-lyase (EC 4.3.1.17). Genes: Ga0123462_1591 (A0A2K8L872)
  L-serine = pyruvate + NH4(+) [RHEA:19169]
Step 1 of 1: threonine ammonia-lyase (EC 4.3.1.19). Genes: ilvA (Ga0123462_1238, A0A2K8L4R4)
  L-threonine = 2-oxobutanoate + NH4(+) [RHEA:22108]

Sub-pathway: 2-oxobutanoate from pyruvate
Step 1 of 3: (R)-citramalate synthase (EC 2.3.3.21). Genes: Ga0123462_1751 (A0A2K8L5K3)
  pyruvate + acetyl-CoA + H2O = (3R)-citramalate + CoA + H(+) [RHEA:19045]

Sub-pathway: L-isoleucine from 2-oxobutanoate
Step 1 of 4: acetolactate synthase (EC 2.2.1.6). Genes: Ga0123462_2246 (A0A2K8L709), Ga0123462_2245 (A0A2K8LA00)
  2 pyruvate + H(+) = (2S)-2-acetolactate + CO2 [RHEA:25249]
Step 2 of 4: ketol-acid reductoisomerase (NADP(+)) (EC 1.1.1.86); ketol-acid reductoisomerase [NAD(P)(+)] (EC 1.1.1.383). Genes: ilvC (Ga0123462_1010, A0A2K8L6K0)
  (2R)-2,3-dihydroxy-3-methylbutanoate + NADP(+) = (2S)-2-acetolactate + NADPH + H(+) [RHEA:22068]
  (2R,3R)-2,3-dihydroxy-3-methylpentanoate + NADP(+) = (S)-2-ethyl-2-hydroxy-3-oxobutanoate + NADPH + H(+) [RHEA:13493]
Step 3 of 4: dihydroxy-acid dehydratase (EC 4.2.1.9). Genes: ilvD (Ga0123462_1436, A0A2K8L7S4)
  (2R)-2,3-dihydroxy-3-methylbutanoate = 3-methyl-2-oxobutanoate + H2O [RHEA:24809]
  (2R,3R)-2,3-dihydroxy-3-methylpentanoate = (S)-3-methyl-2-oxopentanoate + H2O [RHEA:27694]
Step 4 of 4: branched-chain-amino-acid transaminase (EC 2.6.1.42). Genes: ilvE (Ga0123462_1975, A0A2K8L6R6)
  L-leucine + 2-oxoglutarate = 4-methyl-2-oxopentanoate + L-glutamate [RHEA:18321]
  L-valine + 2-oxoglutarate = 3-methyl-2-oxobutanoate + L-glutamate [RHEA:24813]
  L-isoleucine + 2-oxoglutarate = (S)-3-methyl-2-oxopentanoate + L-glutamate [RHEA:24801]
